# Base excision repair - Anopheles marshallii
KEGG pathway amrs03410
Organism: Anopheles marshallii (Eukaryotes > Animals > Insects > Diptera)
Genes are placed on KEGG's reference pathway by orthology. The organism may not use every step.
Only part of this genome's gene assignments is listed here.
Class: Genetic Information Processing > Replication and repair

Genes:
* DNApol-epsilon255 (128706860): DNA polymerase epsilon subunit 1 [K02324; EC 2.7.7.7]
* DNApol-epsilon58 (128707509): DNA polymerase epsilon subunit 2 [K02325; EC 2.7.7.7]
* Chrac-14 (128714832): DNA polymerase epsilon subunit 3 [K02326; EC 2.7.7.7]
* PolD1 (128710277): DNA polymerase delta subunit 1 [K02327; EC 2.7.7.7]
* PolD2 (128713375): DNA polymerase delta subunit 2 [K02328]
* tam (128718781): DNA polymerase gamma 1 [K02332; EC 2.7.7.7]
* DNApol-gamma35 (128711559): DNA polymerase gamma 2 [K02333]
* PolE4 (128714651): DNA polymerase epsilon subunit 4 [K03506; EC 2.7.7.7]
* Ogg1 (128707324): N-glycosylase/DNA lyase [K03660; EC 3.2.2.-, 4.2.99.18]
* Fen1 (128707676): flap endonuclease-1 [K04799; EC 3.1.-.-]
* PCNA (128715526): proliferating cell nuclear antigen [K04802]
* PNKP (128707834): bifunctional polynucleotide phosphatase/kinase [K08073; EC 3.1.3.32, 2.7.1.78]
* DNAlig1 (128710961): DNA ligase 1 [K10747; EC 6.5.1.1, 6.5.1.6, 6.5.1.7]
* Gnf1 (128706777): replication factor C subunit 1 [K10754]
* RfC38 (128714117): replication factor C subunit 3 [K10756]
* RfC3 (128715588): replication factor C subunit 5 [K10756]
* Rrp1 (128715156): AP endonuclease 1 [K10771; EC 3.1.11.2]
* Nthl1 (128719535): endonuclease III [K10773; EC 3.2.2.-, 4.2.99.18]
* Smug (128716673): single-strand selective monofunctional uracil DNA glycosylase [K10800; EC 3.2.2.-]
* Dsp1 (128713515): high mobility group protein B1 [K10802]
* XRCC1 (128707148): DNA-repair protein XRCC1 [K10803]
* 128709516: poly(ADP-ribose) glycohydrolase ARH3 [K11687; EC 3.2.1.143]
* Parp1 (128709118): poly [ADP-ribose] polymerase 1 [K24070; EC 2.4.2.30]
